Pyruvate fermentation in Dactylococcopsis salina PCC 8305

Class: Fermentation. Proteins placed by automatic annotation (unreviewed entries).

Sub-pathway: formate from pyruvate
Step 1 of 1: formate C-acetyltransferase (EC 2.3.1.54). Genes: Dacsa_1750 (K9YU44)
  formate + acetyl-CoA = pyruvate + CoA [RHEA:11844]
